# FGFR4
Organism: Pan troglodytes

Ligands in cell-cell communication lists:
- FAM3B: listed by ConnectomeDB2025; inferred from the human pair; PMID 33975953
- FGF1: listed by ConnectomeDB2025; inferred from the human pair; PMID 10336501, 10736564, 16597617, 22442730, 8663044
- FGF16: listed by ConnectomeDB2025; inferred from the human pair; PMID 16597617
- FGF17: listed by ConnectomeDB2025; inferred from the human pair; PMID 16597617
- FGF18: listed by ConnectomeDB2025; inferred from the human pair; PMID 16597617
- FGF19: listed by ConnectomeDB2025; inferred from the human pair; PMID 10525310, 14730967, 16597617
- FGF2 (Fibroblast growth factor 2): listed by ConnectomeDB2025; inferred from the human pair; PMID 10950949, 8530375
- FGF20: listed by ConnectomeDB2025; inferred from the human pair; PMID 16597617
- FGF21: listed by ConnectomeDB2025; inferred from the human pair; PMID 16597617
- FGF23: listed by ConnectomeDB2025; inferred from the human pair; PMID 16081635, 16597617
- FGF4: listed by ConnectomeDB2025; inferred from the human pair; PMID 8663044
- FGF5: listed by ConnectomeDB2025; inferred from the human pair; PMID 8663044
- FGF6: listed by ConnectomeDB2025; inferred from the human pair; PMID 1385111, 8663044
- FGF8: listed by ConnectomeDB2025; inferred from the human pair; PMID 10736564, 16597617, 8663044
- FGF9: listed by ConnectomeDB2025; inferred from the human pair; PMID 8663044